# Protein modification > lipidation > glycophosphatidylinositol (GPI) anchor addition

Organism: Gossypium hirsutum
Source: MapMan bin assignment (PLAZA 5.0)

Protein modification > lipidation > glycophosphatidylinositol (GPI) anchor addition > GPI pre-assembly (31):
Gohir.A01G096700, Gohir.A02G178000, Gohir.A03G031600, Gohir.A05G070100, Gohir.A05G117500, Gohir.A05G386400, Gohir.A06G079400, Gohir.A07G077700, Gohir.A07G123300, Gohir.A07G218100, Gohir.A08G156800, Gohir.A09G201700, Gohir.A09G227000, Gohir.A10G002400, Gohir.A10G158900, Gohir.A11G320400, Gohir.A12G206900, Gohir.D01G081000, Gohir.D03G001800, Gohir.D03G136700, Gohir.D04G023500, Gohir.D06G079000, Gohir.D07G082500, Gohir.D07G127200, Gohir.D07G225200,
Gohir.D08G177066, Gohir.D08G177200, Gohir.D09G195600, Gohir.D09G228000, Gohir.D10G002400, Gohir.D12G209350

Protein modification > lipidation > glycophosphatidylinositol (GPI) anchor addition > GPI transamidase complex (12):
- Gohir.A01G010200
- Gohir.A05G355700
- Gohir.A07G158000
- Gohir.A07G200000
- Gohir.A11G139100
- Gohir.A11G250480
- Gohir.A11G250600
- Gohir.D01G009800
- Gohir.D04G057600
- Gohir.D07G164100
- Gohir.D07G206400
- Gohir.D11G145300

Identifier: 18.3.4
Parent bin: Protein modification > lipidation
Child terms with annotated genes: Protein modification > lipidation > glycophosphatidylinositol (GPI) anchor addition > GPI pre-assembly (31); Protein modification > lipidation > glycophosphatidylinositol (GPI) anchor addition > GPI transamidase complex (12)
